Organism: Nakamurella antarctica. Proteins placed by automatic annotation (unreviewed entries).

Other members. Genes: lspA (EH165_06210, A0A3G9A0X6)

Pathway: lipoprotein biosynthesis (signal peptide cleavage) (protein modification) in Nakamurella antarctica.
